1,4-dihydroxy-2-naphthoate biosynthesis in Chryseobacterium panacisoli

Class: Quinol/quinone metabolism. Proteins placed by automatic annotation (unreviewed entries).

Sub-pathway: 1,4-dihydroxy-2-naphthoate from chorismate
Step 2 of 7: 2-succinyl-5-enolpyruvyl-6-hydroxy-3-cyclohexene-1-carboxylic-acid synthase (EC 2.2.1.9). Genes: menD (FW781_19030, A0A5D8ZDN3)
  isochorismate + 2-oxoglutarate + H(+) = 5-enolpyruvoyl-6-hydroxy-2-succinyl-cyclohex-3-ene-1-carboxylate + CO2 [RHEA:25593]
Step 6 of 7: 1,4-dihydroxy-2-naphthoyl-CoA synthase (EC 4.1.3.36). Genes: menB (FW781_02170, A0A5D8ZWY2)
  2-succinylbenzoyl-CoA + H(+) = 1,4-dihydroxy-2-naphthoyl-CoA + H2O [RHEA:26562]
